A KEGG organism pathway
Organism: Aerophototrophica crusticola (Prokaryotes > Bacteria > Alphaproteobacteria > Aerophototrophica)
Genes are placed on KEGG's reference pathway by orthology. The organism may not use every step.
Only part of this genome's gene assignments is listed here.

Genes:
- metH (HHL28_01795): 5-methyltetrahydrofolate--homocysteine methyltransferase [K00548; EC 2.1.1.13]

Name of this pathway: Cobalamin transport and metabolism - Aerophototrophica crusticola
KEGG pathway acru04980
Class: Organismal Systems > Digestive system
